Photosystem II in Phytohabitans flavus NBRC 107702

Genome GCF_011764545.1 (Actinomycetota); 1 of 26 orthologous groups present.

- PsbP, Photosystem II reaction center protein P, PsbP (COG5730): Pflav_RS30205 (WP_173040079.1, 636 aa)
Not found in this genome: PsbA (COG5716), PsbB (COG5717), PsbC (COG5718), PsbD (COG5719), PsbE (COG5720), PsbF (COG5721), PsbH (COG5722), PsbI (COG5723), PsbJ (COG5724), PsbK (COG5725), PsbL (COG5726), PsbM (COG5727), PsbN (COG5728), PsbO (COG5729), PsbT (COG5731), PsbW (COG5732), PsbX (COG5733), PsbY (COG5734), PsbZ (COG5735), Psb27 (COG5736), PsbU (COG5737), PsbV (COG5738), PsbQ (COG5739), THF1 (COG5740), Ycf12 (COG5741)
